One subsystem of Gut microbiome atlas model msp_1294, a genome-scale metabolic model of unclassified Veillonella (metagenomic species pangenome msp_1294): 3 reactions.
The model file names no subsystems; reactions are grouped by the subsystem or pathway that their identifiers have in BiGG, VMH, KEGG or MetaCyc, so a group may be only a fragment of its pathway.

1. L-Glutamate racemase, EC 5.1.1.3
   L-Glutamate <-> D-Glutamate  (cytosol)

2. UDP-N-acetylmuramoyl-L-alanine:D-glutamate ligase(ADP-forming), EC 6.3.2.9
   ATP + D-Glutamate + UDP-N-acetylmuramoyl-L-alanine -> ADP + Phosphate + H+ + UDP-N-acetylmuramoyl-L-alanyl-D-glutamate  (cytosol)

3. UDP-N-acetylmuramate:L-alanine ligase (ADP-forming), EC 6.3.2.8
   ATP + L-Alanine + UDP-MurNAc -> ADP + Phosphate + H+ + UDP-N-acetylmuramoyl-L-alanine  (cytosol)

Subsystem: D-Glutamine and D-glutamate metabolism